Organism: Zoysia japonica ssp. nagirizaki
Source: MapMan bin assignment (PLAZA 5.0)

Genes assigned to this bin (1):
- Zjn_sc00003.1.g00680.1.sm.mkhc

MapMan bin: RNA processing > RNA 5'-end capping > CBP80-CBP20 mRNA Cap-Binding complex (CBC) > component CBP80
Identifier: 16.1.3.1
Parent bin: RNA processing > RNA 5'-end capping > CBP80-CBP20 mRNA Cap-Binding complex (CBC)
